Organism: Homo sapiens

Components:
TCERG1 (Transcription elongation regulator 1, UniProt O14776)
METAP1 (Methionine aminopeptidase 1, UniProt P53582)
ZNG1F (Zinc-regulated GTPase metalloprotein activator 1F, UniProt Q4V339)
NUBPL (Iron-sulfur cluster transfer protein NUBPL, UniProt Q8TB37)
ZNG1A (Zinc-regulated GTPase metalloprotein activator 1A, UniProt Q9BRT8)

hu.MAP: huMAP3_09070.1
Evidence: machine learning method evidence used in automatic assertion (ECO:0008004)

Complex: Predicted complex METAP1-NUBPL-TCERG1-ZNG1A and others
Complex Portal accession: CPX-24994